Organism: Daucus carota
Source: MapMan bin assignment (PLAZA 5.0)

Genes assigned to this bin (1):
- DCAR_007881

MapMan bin: Amino acid metabolism > biosynthesis > glutamate family > glutamate-derived amino acids > proline > alternative pathway > ornithine aminotransferase
Identifier: 4.1.1.1.4.2.2
Parent bin: Amino acid metabolism > biosynthesis > glutamate family > glutamate-derived amino acids > proline > alternative pathway
